Butanoate metabolism in Delftia acidovorans CCUG 15835
Subsystem of AGORA2 Delftia acidovorans CCUG 15835, a genome-scale metabolic model of Delftia acidovorans CCUG 15835, version 2.01. It holds 16 reactions and 49 genes.

1. R-3-R-3-Hydroxybutanoyloxy-butanoate hydroxybutanoylhydrolase
   (R)-3-((R)-3-Hydroxybutanoyloxy)butanoate + H2O ⇌ 2 (R)-3-hydroxybutyrate + H+  (cytosol)
   Genes: HMPREF9702_RS15550

2. (R)-3-Hydroxybutanoate:NAD+ oxidoreductase, EC 1.1.1.30
   (R)-3-hydroxybutyrate + NAD+ ⇌ Acetoacetate + H+ + NADH  (cytosol)
   Genes: (HMPREF9702_RS22740 or HMPREF9702_RS23130 or HMPREF9702_RS05805 or HMPREF9702_RS29990 or WP_016445272.1 or HMPREF9702_RS30210) or WP_016453173.1

3. Acetyl-CoA:acetoacetyl-CoA transferase, reversible, EC 2.8.3.8
   Acetoacetyl-CoA + Acetate ⇌ Acetoacetate + Acetyl-CoA  (cytosol)
   Genes: HMPREF9702_RS13075 and HMPREF9702_RS13075

4. Acetyl-CoA:butyrate-CoA transferase, EC 2.8.3.8
   Acetyl-CoA + Butyrate → Acetate + Butanoyl-CoA  (cytosol)

5. acyl-CoA dehydrogenase (butanoyl-CoA), EC 1.3.8.1
   crotonoyl-CoA(4-) + H+ + NADH ⇌ Butanoyl-CoA + NAD+  (cytosol)
   Genes: (HMPREF9702_RS22540 or HMPREF9702_RS27725 or HMPREF9702_RS28545 or HMPREF9702_RS25820 or HMPREF9702_RS01955 or HMPREF9702_RS15155 or HMPREF9702_RS08080 or HMPREF9702_RS24445 or HMPREF9702_RS22340 or HMPREF9702_RS20245 or HMPREF9702_RS06260) or (HMPREF9702_RS26640 or HMPREF9702_RS22750 or HMPREF9702_RS17270 or WP_016452906.1)

6. acyl-CoA dehydrogenase (butanoyl-CoA)
   Butanoyl-CoA + FAD → crotonoyl-CoA(4-) + FADH2  (cytosol)

7. acyl-CoA dehydrogenase (hexanoyl-CoA), EC 1.3.8.1
   H+ + trans-Hex-2-enoyl-CoA + NADH ⇌ Hexanoyl-CoA (n-C6:0CoA) + NAD+  (cytosol)
   Genes: HMPREF9702_RS15155 or HMPREF9702_RS01955 or HMPREF9702_RS25820 or HMPREF9702_RS24445 or HMPREF9702_RS08080 or HMPREF9702_RS06260 or HMPREF9702_RS22340 or HMPREF9702_RS20245 or HMPREF9702_RS27725 or HMPREF9702_RS22540 or HMPREF9702_RS28545

8. R R butanediol dehydrogenase, EC 1.1.1.4
   R R 2 3 Butanediol + NAD+ ⇌ (R)-Acetoin + H+ + NADH  (cytosol)
   Genes: HMPREF9702_RS10690

9. glutaryl-CoA dehydrogenase, EC 1.3.8.6
   FAD + glutaryl-CoA(5-) + H+ → crotonoyl-CoA(4-) + CO2 + FADH2  (cytosol)
   Genes: WP_016448959.1 or HMPREF9702_RS26895

10. Hydroxymethylglutaryl-CoA lyase, EC 4.1.3.4
   Hydroxymethylglutaryl-CoA → Acetoacetate + Acetyl-CoA  (cytosol)
   Genes: WP_016452781.1 or WP_016452394.1 or WP_016453011.1 or HMPREF9702_RS25665 or WP_016448115.1 or HMPREF9702_RS25670 or HMPREF9702_RS28445 or HMPREF9702_RS29885 or HMPREF9702_RS09810

11. malate decarboxylating oxidoreductase (decarboxylating), EC 1.1.1.83
   D-Malate + NAD+ → CO2 + NADH + Pyruvate  (cytosol)
   Genes: (HMPREF9702_RS10920 or HMPREF9702_RS27355) and (HMPREF9702_RS10920 or HMPREF9702_RS27355)

12. acetoacetyl-CoA reductase reversible
   Acetoacetyl-CoA + H+ + NADPH → (S)-3-hydroxybutanoyl-CoA(4-) + NADP+  (cytosol)
   Genes: (WP_012207762.1 or HMPREF9702_RS28455 or HMPREF9702_RS20060 or WP_016446551.1 or WP_016452782.1 or WP_016452927.1) or (WP_016452782.1 or WP_016446551.1 or HMPREF9702_RS20060 or WP_016452927.1 or WP_012207762.1 or HMPREF9702_RS28455)

13. (S)-3-Hydroxybutanoyl-coa[c] 3-epimerase, EC 5.1.2.3
   (S)-3-hydroxybutanoyl-CoA(4-) ⇌ (R)-3-hydroxybutanoyl-CoA(4-)  (cytosol)
   Genes: (HMPREF9702_RS29225 or HMPREF9702_RS19090) or (HMPREF9702_RS19090 or HMPREF9702_RS29225)

14. (S,S)-Butane-2,3-diol:NAD+ oxidoreductase, EC 1.1.1.76
   (S,S)-2,3-Butanediol + NAD+ ⇌ (S)-Acetoin + H+ + NADH  (cytosol)
   Genes: HMPREF9702_RS10690

15. succinate-semialdehyde dehydrogenase (NAD), reversible, EC 1.2.1.16, 1.2.1.24
   H2O + NAD+ + Succinic semialdehyde ⇌ 2 H+ + NADH + Succinate  (cytosol)
   Genes: HMPREF9702_RS14820 or (WP_016449119.1 or WP_012205523.1)

16. succinate-semialdehyde dehydrogenase (NADP), reversible, EC 1.2.1.16
   H2O + NADP+ + Succinic semialdehyde ⇌ 2 H+ + NADPH + Succinate  (cytosol)
   Genes: HMPREF9702_RS14820